LPS core biosynthesis in Flavobacterium beibuense

Class: Bacterial outer membrane biogenesis. Proteins placed by automatic annotation (unreviewed entries).

Member: lipid IVA 3-deoxy-D-manno-octulosonic acid transferase (EC 2.4.99.12). Genes: NU09_3246 (A0A444W641)
  lipid IVA (E. coli) + CMP-3-deoxy-beta-D-manno-octulosonate = alpha-Kdo-(2->6)-lipid IVA (E. coli) + CMP + H(+) [RHEA:28066]
